A KEGG organism pathway
Organism: Quillaja saponaria (soapbark tree) (Eukaryotes > Plants > Eudicots > Quillaja family)
Projected from a reference pathway through KEGG orthologs, so not all of it need apply to this organism.

[Reaction sequence 1]
Step 1: Sulfate <=> Adenylyl sulfate. ATP + Sulfate <=> Diphosphate + Adenylyl sulfate (R00529, EC 2.7.7.4). Catalysed by 3'-phosphoadenosine 5'-phosphosulfate synthase: O6P43_003307, O6P43_003436, O6P43_021517, O6P43_021629.
Step 2: Adenylyl sulfate => Sulfite. AMP + Sulfite + Glutathione disulfide <=> Adenylyl sulfate + 2 Glutathione (R05717, EC 1.8.4.9). Catalysed by adenylyl-sulfate reductase (glutathione): O6P43_000567, O6P43_011930, O6P43_031253.
Step 3: Sulfite <=> Hydrogen sulfide. Hydrogen sulfide + 6 Oxidized ferredoxin + 3 H2O <=> Sulfite + 6 Reduced ferredoxin + 6 H+ (R00859, EC 1.8.7.1). Catalysed by sulfite reductase (ferredoxin): O6P43_002965, O6P43_020304.

[Reaction sequence 2]
Step 1: L-Serine => O-Acetyl-L-serine. L-Serine + Acetyl-CoA <=> O-Acetyl-L-serine + CoA (R00586, EC 2.3.1.30). Catalysed by serine O-acetyltransferase: O6P43_024945, O6P43_003913, O6P43_013579, O6P43_021289, O6P43_033531.
Step 2: O-Acetyl-L-serine + Hydrogen sulfide => L-Cysteine. O-Acetyl-L-serine + Hydrogen sulfide <=> L-Cysteine + Acetate (R00897, EC 2.5.1.47). Catalysed by cysteine synthase: O6P43_007598, O6P43_007599, O6P43_007600, O6P43_007602, O6P43_000022, O6P43_011177, O6P43_011179, O6P43_003362, O6P43_013556, O6P43_021568; L-3-cyanoalanine synthase/ cysteine synthase: O6P43_017640, O6P43_027246.

[Further reactions]
  Adenylyl sulfate => 3'-Phosphoadenylyl sulfate. ATP + Adenylyl sulfate <=> ADP + 3'-Phosphoadenylyl sulfate (R00509, EC 2.7.1.25). Catalysed by adenylylsulfate kinase: O6P43_033910, O6P43_024549, O6P43_009852, O6P43_011821; 3'-phosphoadenosine 5'-phosphosulfate synthase: O6P43_003307, O6P43_003436, O6P43_021517, O6P43_021629.
  Sulfate <=> Adenylyl sulfate. ADP + Sulfate <=> Orthophosphate + Adenylyl sulfate (R00530, EC 2.7.7.5). Catalysed by sulfate adenylyltransferase (ADP) / adenylylsulfatase: O6P43_024337.
  Adenylyl sulfate => Sulfate. Adenylyl sulfate + H2O <=> AMP + Sulfate (R00531, EC 3.6.2.1). Catalysed by sulfate adenylyltransferase (ADP) / adenylylsulfatase: O6P43_024337.
  3'-Phosphoadenylyl sulfate => Adenylyl sulfate. 3'-Phosphoadenylyl sulfate + H2O <=> Adenylyl sulfate + Orthophosphate (R00508, EC 3.1.3.7). Catalysed by 3'(2'), 5'-bisphosphate nucleotidase: O6P43_000939, O6P43_029054, O6P43_012554, O6P43_012583, O6P43_031786; 3'(2'), 5'-bisphosphate nucleotidase / inositol polyphosphate 1-phosphatase: O6P43_013409.
  Sulfite => Sulfate. Sulfite + Oxygen + H2O <=> Sulfate + Hydrogen peroxide (R00533, EC 1.8.3.1). Catalysed by sulfite oxidase: O6P43_023863, O6P43_004818.
  O-Succinyl-L-homoserine + Hydrogen sulfide => Succinate + L-Homocysteine. O-Succinyl-L-homoserine + Hydrogen sulfide <=> L-Homocysteine + Succinate (R01288, EC 2.5.1.48). Catalysed by cystathionine gamma-synthase: O6P43_009102, O6P43_004457, O6P43_004461.
  S-Sulfanylglutathione => Sulfite. S-Sulfanylglutathione + Oxygen + H2O <=> Glutathione + Sulfite (R08678, EC 1.13.11.18). Catalysed by sulfur dioxygenase: O6P43_029271, O6P43_021060.
  Methanethiol => Hydrogen sulfide. Methanethiol + Oxygen + H2O <=> Hydrogen sulfide + Formaldehyde + Hydrogen peroxide (R01851, EC 1.8.3.4). Catalysed by methanethiol oxidase: O6P43_023590, O6P43_002593.
  Thiosulfate => Sulfite. Thiosulfate + Cyanide ion <=> Sulfite + Thiocyanate (R01931, EC 2.8.1.1). Catalysed by thiosulfate/3-mercaptopyruvate sulfurtransferase: O6P43_001217, O6P43_029370.

The pathway described above: Sulfur metabolism - Quillaja saponaria (soapbark tree)
KEGG pathway qsa00920
Class: Metabolism > Energy metabolism

[Modules complete in this genome]
  Cysteine biosynthesis, serine => cysteine (M00021)
  Assimilatory sulfate reduction, plants, sulfate => H2S (M00987)
